A KEGG organism pathway
Organism: Pectobacterium sinaloense (Prokaryotes > Bacteria > Enterobacteria > Pectobacterium)
The steps and any description are KEGG's general ones. This genome's genes are matched to them by orthology.
Only part of this genome's gene assignments is listed here.

## Reactions
* Enzyme N6-(dihydrolipoyl)lysine => Enzyme N6-(lipoyl)lysine. Enzyme N6-(dihydrolipoyl)lysine + NAD+ <=> Enzyme N6-(lipoyl)lysine + NADH + H+ (R07618, EC 1.8.1.4). Catalysed by dihydrolipoyl dehydrogenase: lpdA (ACSJGL_01055).
* 2-Methylbut-2-enoyl-CoA => (2S,3S)-3-Hydroxy-2-methylbutanoyl-CoA. (2S,3S)-3-Hydroxy-2-methylbutanoyl-CoA <=> 2-Methylbut-2-enoyl-CoA + H2O (R04204, EC 4.2.1.17). Catalysed by 3-hydroxyacyl-CoA dehydrogenase / enoyl-CoA hydratase / 3-hydroxybutyryl-CoA epimerase: fadJ (ACSJGL_04305); 3-hydroxyacyl-CoA dehydrogenase / enoyl-CoA hydratase / 3-hydroxybutyryl-CoA epimerase / enoyl-CoA isomerase: fadB (ACSJGL_16965).
* (2S,3S)-3-Hydroxy-2-methylbutanoyl-CoA <=> 2-Methylacetoacetyl-CoA. (2S,3S)-3-Hydroxy-2-methylbutanoyl-CoA + NAD+ <=> 2-Methylacetoacetyl-CoA + NADH + H+ (R04203, EC 1.1.1.35). Catalysed by 3-hydroxyacyl-CoA dehydrogenase / enoyl-CoA hydratase / 3-hydroxybutyryl-CoA epimerase: fadJ; 3-hydroxyacyl-CoA dehydrogenase / enoyl-CoA hydratase / 3-hydroxybutyryl-CoA epimerase / enoyl-CoA isomerase: fadB.
* 2-Methylacetoacetyl-CoA => Propanoyl-CoA + Acetyl-CoA. Propanoyl-CoA + Acetyl-CoA <=> CoA + 2-Methylacetoacetyl-CoA (R00927, EC 2.3.1.16). Catalysed by acetyl-CoA acyltransferase: fadI (ACSJGL_04300), fadA (ACSJGL_16970).
* Acetyl-CoA <=> Acetoacetyl-CoA. 2 Acetyl-CoA <=> CoA + Acetoacetyl-CoA (R00238, EC 2.3.1.16). Catalysed by acetyl-CoA acyltransferase: fadI, fadA.
* 2-Methylprop-2-enoyl-CoA => (S)-3-Hydroxyisobutyryl-CoA. 2-Methylprop-2-enoyl-CoA + H2O <=> (S)-3-Hydroxyisobutyryl-CoA (R04224, EC 4.2.1.17). Catalysed by 3-hydroxyacyl-CoA dehydrogenase / enoyl-CoA hydratase / 3-hydroxybutyryl-CoA epimerase: fadJ; 3-hydroxyacyl-CoA dehydrogenase / enoyl-CoA hydratase / 3-hydroxybutyryl-CoA epimerase / enoyl-CoA isomerase: fadB.
* 3-Methylcrotonyl-CoA <=> 3-Hydroxyisovaleryl-CoA. 3-Hydroxyisovaleryl-CoA <=> 3-Methylcrotonyl-CoA + H2O (R04137, EC 4.2.1.17). Catalysed by 3-hydroxyacyl-CoA dehydrogenase / enoyl-CoA hydratase / 3-hydroxybutyryl-CoA epimerase: fadJ; 3-hydroxyacyl-CoA dehydrogenase / enoyl-CoA hydratase / 3-hydroxybutyryl-CoA epimerase / enoyl-CoA isomerase: fadB.

Name of this pathway: Valine, leucine and isoleucine degradation - Pectobacterium sinaloense
KEGG pathway psia00280
Class: Metabolism > Amino acid metabolism
